# Vesicle trafficking > Golgi-ER retrograde trafficking > vesicle tethering > COG tethering complex > component COG7

Organism: Avicennia marina
Source: MapMan bin assignment (PLAZA 5.0)

Genes assigned to this bin (1):
- MSTRG.8826

Identifier: 22.2.3.1.7
Parent bin: Vesicle trafficking > Golgi-ER retrograde trafficking > vesicle tethering > COG tethering complex
